Aminobenzoate degradation - Oceanirhabdus sp. W0125-5
KEGG pathway ocw00627
Organism: Oceanirhabdus sp. W0125-5 (Prokaryotes > Bacteria > Clostridia > Oceanirhabdus)
The steps and any description are KEGG's general ones. This genome's genes are matched to them by orthology.
Only part of this genome's gene assignments is listed here.
Class: Metabolism > Xenobiotics biodegradation and metabolism

## Reactions
- Phenol => 4-Hydroxybenzoate. 4-Hydroxybenzoate <=> Phenol + CO2 (R01238, EC 4.1.1.61). Catalysed by flavin prenyltransferase: OW730_25970.
- 3-Hydroxy-5-oxohexanoate => 3-Hydroxy-5-oxohexanoyl-CoA. 3-Hydroxy-5-oxohexanoate + Acetyl-CoA <=> 3-Hydroxy-5-oxohexanoyl-CoA + Acetate (R07832, EC 2.8.3.8). Catalysed by acetate CoA/acetoacetate CoA-transferase alpha subunit: atoD (OW730_11035); acetate CoA/acetoacetate CoA-transferase beta subunit: OW730_11030.
